C5-Branched dibasic acid metabolism - Streptomyces atratus
KEGG pathway sata00660
Organism: Streptomyces atratus (Prokaryotes > Bacteria > Actinomycetota > Streptomyces)
Projected from a reference pathway through KEGG orthologs, so not all of it need apply to this organism.
Only part of this genome's gene assignments is listed here.
Class: Metabolism > Carbohydrate metabolism

[Isoleucine biosynthesis, pyruvate => 2-oxobutanoate (module M00535, partly present)]
(1) Pyruvate => (R)-2-Methylmalate. Reaction R07399.
(2) (R)-2-Methylmalate <=> 2-Methylmaleate. (R)-2-Methylmalate <=> 2-Methylmaleate + H2O (R03896, EC 4.2.1.35). Catalysed by 3-isopropylmalate/(R)-2-methylmalate dehydratase large subunit: leuC (C5746_29625); 3-isopropylmalate/(R)-2-methylmalate dehydratase small subunit: leuD (C5746_29630).
(3) 2-Methylmaleate <=> D-erythro-3-Methylmalate. 2-Methylmaleate + H2O <=> D-erythro-3-Methylmalate (R03898, EC 4.2.1.35). Catalysed by 3-isopropylmalate/(R)-2-methylmalate dehydratase large subunit: leuC; 3-isopropylmalate/(R)-2-methylmalate dehydratase small subunit: leuD.
(4) D-erythro-3-Methylmalate <=> 2-Oxobutanoate. 2-Oxobutanoate + CO2 + NADH + H+ <=> D-erythro-3-Methylmalate + NAD+ (R00994, EC 1.1.1.85). Catalysed by 3-isopropylmalate dehydrogenase: C5746_29355.

[Further reactions]
Pyruvate => Parapyruvate. Parapyruvate <=> 2 Pyruvate (R00008, EC 4.1.3.17). Catalysed by 4-hydroxy-4-methyl-2-oxoglutarate aldolase: C5746_32155.
Pyruvate => (S)-2-Acetolactate. (S)-2-Acetolactate + CO2 <=> 2 Pyruvate (R00226, EC 2.2.1.6). Catalysed by acetolactate synthase I/II/III large subunit: C5746_14910, C5746_29280, C5746_35995; acetolactate synthase I/III small subunit: C5746_29285.
L-threo-3-Methylaspartate <=> L-Glutamate (R00262, EC 5.4.99.1). Catalysed by methylaspartate mutase sigma subunit: C5746_38280, C5746_40300; methylaspartate mutase epsilon subunit: C5746_38285, C5746_40305.
Itaconate <=> Itaconyl-CoA. ATP + Itaconate + CoA <=> ADP + Orthophosphate + Itaconyl-CoA (R02404, EC 6.2.1.5). Catalysed by succinyl-CoA synthetase alpha subunit: C5746_25375; succinyl-CoA synthetase beta subunit: C5746_25370.
